Organism: Gracilibacillus boraciitolerans JCM 21714. Proteins placed by automatic annotation (unreviewed entries).

Member: glucuronate isomerase (EC 5.3.1.12). Genes: JCM21714_831 (W4VEP1), JCM21714_832 (W4VFB2), JCM21714_1162 (W4VFJ0), JCM21714_1160 (W4VH78), JCM21714_1161 (W4VHE3)
  D-glucuronate = D-fructuronate [RHEA:13049]
Member: mannonate dehydratase (EC 4.2.1.8). Genes: JCM21714_937 (W4VF11), JCM21714_939 (W4VFK2), JCM21714_938 (W4VFN7)
  D-mannonate = 2-dehydro-3-deoxy-D-gluconate + H2O [RHEA:20097]

Pathway: pentose and glucuronate interconversion (carbohydrate metabolism) in Gracilibacillus boraciitolerans JCM 21714.
